MapMan bin: Coenzyme metabolism > lipoic acid biosynthesis > lipoyltransferase
Species: Lolium perenne
Database: MapMan bin assignment (PLAZA 5.0)
Identifier: 7.15.2
Parent bin: Coenzyme metabolism > lipoic acid biosynthesis

Genes assigned to this bin (3):
- V3.Lp_chr3_0G16796
- V3.Lp_chr4_0G21536
- V3.Lp_chr5_0G1406
